Pathway: Glycine, serine and threonine metabolism - Plasmodium brasilianum
KEGG pathway pbrs00260
Organism: Plasmodium brasilianum (Eukaryotes > Protists > Alveolates > Apicomplexans)
Projected from a reference pathway through KEGG orthologs, so not all of it need apply to this organism.
Class: Metabolism > Amino acid metabolism

Glycine cleavage system (module M00621, partly present)
1. Glycine + Lipoylprotein => [Protein]-S8-aminomethyldihydrolipoyllysine + CO2. Reaction R03425. No gene is listed for this step.
2. [Protein]-S8-aminomethyldihydrolipoyllysine + Tetrahydrofolate <=> Dihydrolipoylprotein + 5,10-Methylenetetrahydrofolate + Ammonia (R04125, EC 2.1.2.10). Catalysed by glycine cleavage system T protein (aminomethyltransferase): MKS88_003544 (92371631).
3. Dihydrolipoylprotein => Lipoylprotein. Dihydrolipoylprotein + NAD+ <=> Lipoylprotein + NADH + H+ (R03815, EC 1.8.1.4). Catalysed by dihydrolipoyl dehydrogenase: MKS88_001440 (92369528), MKS88_005712 (92373799).
4. From the substrate of step 2: Glycine + Tetrahydrofolate => Ammonia + 5,10-Methylenetetrahydrofolate. Glycine + Tetrahydrofolate + NAD+ <=> 5,10-Methylenetetrahydrofolate + Ammonia + CO2 + NADH + H+ (R01221, EC 1.4.1.27). Catalysed by dihydrolipoyl dehydrogenase: MKS88_001440, MKS88_005712; glycine cleavage system T protein (aminomethyltransferase): MKS88_003544; glycine cleavage system H protein: MKS88_002929 (92371017).

Further reactions
- Glycine <=> L-Serine. 5,10-Methylenetetrahydrofolate + Glycine + H2O <=> Tetrahydrofolate + L-Serine (R00945, EC 2.1.2.1). Catalysed by glycine hydroxymethyltransferase: MKS88_005745 (92373832).
- Glycine => 5-Aminolevulinate. Succinyl-CoA + Glycine <=> 5-Aminolevulinate + CoA + CO2 (R00830, EC 2.3.1.37). Catalysed by 5-aminolevulinate synthase: MKS88_005835 (92373922).
- 2-Phospho-D-glycerate <=> 3-Phospho-D-glycerate (R01518, EC 5.4.2.11). Catalysed by 2,3-bisphosphoglycerate-dependent phosphoglycerate mutase: MKS88_002802 (92370890).
